L-glutamate biosynthesis via GLT pathway in Aureobasidium subglaciale EXF-2481

Class: Amino-acid biosynthesis. Proteins placed by automatic annotation (unreviewed entries).

Sub-pathway: L-glutamate from 2-oxoglutarate and L-glutamine (NAD(+) route)
Step 1 of 1: glutamate synthase (NADH) (EC 1.4.1.14). Genes: AUEXF2481DRAFT_69609 (A0A074YXZ4)
  2 L-glutamate + NAD(+) = L-glutamine + 2-oxoglutarate + NADH + H(+) [RHEA:13753]
